# RNA biosynthesis > RNA polymerase II-dependent transcription > transcription initiation > TFIIf basal transcription factor heterodimer

Organism: Oryza sativa Japonica Group
Source: MapMan bin assignment (MapMan store resource 541)

RNA biosynthesis > RNA polymerase II-dependent transcription > transcription initiation > TFIIf basal transcription factor heterodimer > subunit alpha (2):
- LOC4348225 (transcription initiation factor IIF subunit alpha)
- LOC9266910 (transcription initiation factor IIF subunit alpha)

RNA biosynthesis > RNA polymerase II-dependent transcription > transcription initiation > TFIIf basal transcription factor heterodimer > subunit beta (2):
LOC4339276, LOC9270266

Identifier: 15.3.3.4
Parent bin: RNA biosynthesis > RNA polymerase II-dependent transcription > transcription initiation
Child terms with annotated genes: RNA biosynthesis > RNA polymerase II-dependent transcription > transcription initiation > TFIIf basal transcription factor heterodimer > subunit alpha (2); RNA biosynthesis > RNA polymerase II-dependent transcription > transcription initiation > TFIIf basal transcription factor heterodimer > subunit beta (2)
